Organism: Caldanaerobacter subterraneus subsp. tengcongensis MB4. Proteins placed by automatic annotation (unreviewed entries).

Sub-pathway: CO(2) and NH(3) from carbamoyl phosphate
Step 1 of 1: carbamate kinase (EC 2.7.2.2). Genes: ArcC (TTE0533, Q8RCA3)
  hydrogencarbonate + NH4(+) + ATP = carbamoyl phosphate + ADP + H2O + H(+) [RHEA:10152]

Pathway: carbamoyl phosphate degradation (metabolic intermediate metabolism) in Caldanaerobacter subterraneus subsp. tengcongensis MB4.
